Tropane, piperidine and pyridine alkaloid biosynthesis in Streptomyces hygroscopicus subsp. jinggangensis (strain 5008)
Subsystem of Path2Models BMID000000142356, a genome-scale metabolic model of Streptomyces hygroscopicus subsp. jinggangensis (strain 5008). It holds 4 reactions and 5 genes.
The model assigns no subsystems; reactions are grouped by the KEGG pathway of their KEGG reaction, so a group may be only a fragment of its pathway. Arrows are two-way because the pipeline did not curate directions.

1. L-Phenylalanine:2-oxoglutarate aminotransferase, EC 2.6.1.1, 2.6.1.24, 2.6.1.42, 2.6.1.5, 2.6.1.57, 2.6.1.58, 2.6.1.60, 2.6.1.7, 2.6.1.9
   2-oxoglutarate + L-phenylalanine <-> keto-phenylpyruvate + L-glutamate  (intracellular)
   Genes: SHJG_3318 or SHJG_3531 or SHJG_5133
   KEGG R00694

2. L-phenylalanine:pyruvate aminotransferase, EC 2.6.1.58
   pyruvate + L-phenylalanine <-> keto-phenylpyruvate + L-alanine zwitterion  (intracellular)
   Genes: SHJG_3318 or SHJG_3531 or SHJG_5133
   KEGG R00692

3. primary-amine oxidase, EC 1.4.3.21, 1.4.3.6
   H(+) + NH4(+) + 1-methylpyrrolinium + hydrogen peroxide <-> H(+) + N-methylputrescinium(2+) + dioxygen  (intracellular)
   Genes: SHJG_7164 or SHJG_8672
   KEGG R04027

4. primary-amine oxidase, EC 1.4.3.21
   H(+) + H2O + dioxygen + cadaverine <-> H(+) + NH4(+) + hydrogen peroxide + 5-aminopentanal  (intracellular)
   Genes: SHJG_7164 or SHJG_8672
   KEGG R06740

Genes: SHJG_3318, SHJG_3531, SHJG_5133, SHJG_7164, SHJG_8672